# Cyanoamino acid metabolism - Amycolatopsis sp. YIM 10
KEGG pathway amyy00460
Organism: Amycolatopsis sp. YIM 10 (Prokaryotes > Bacteria > Actinomycetota > Amycolatopsis)
Projected from a reference pathway through KEGG orthologs, so not all of it need apply to this organism.
Class: Metabolism > Metabolism of other amino acids

## Reactions
* alpha-Aminopropiononitrile => Alanine. alpha-Aminopropiononitrile + 2 H2O <=> Alanine + Ammonia (R03542, EC 3.5.5.1). Catalysed by nitrilase: YIM_14225.
* gamma-Amino-gamma-cyanobutanoate => Glutamate. gamma-Amino-gamma-cyanobutanoate + 2 H2O <=> Glutamate + Ammonia (R01887, EC 3.5.5.1). Catalysed by nitrilase: YIM_14225.
* 3-Cyano-L-alanine => gamma-Glutamyl-beta-cyanoalanine. 3-Cyano-L-alanine + L-Glutamate <=> gamma-Glutamyl-beta-cyanoalanine + H2O (R03970, EC 2.3.2.2). Catalysed by gamma-glutamyltranspeptidase / glutathione hydrolase: ywrD1 (YIM_00505), ggt (YIM_17895), ywrD2 (YIM_25165).
* 3-Aminopropiononitrile => gamma-Glutamyl-beta-aminopropiononitrile. 3-Aminopropiononitrile + L-Glutamate <=> gamma-Glutamyl-beta-aminopropiononitrile + H2O (R03971, EC 2.3.2.2). Catalysed by gamma-glutamyltranspeptidase / glutathione hydrolase: ywrD1, ggt, ywrD2.
* Dhurrin => (S)-4-Hydroxymandelonitrile. Dhurrin + H2O <=> (S)-4-Hydroxymandelonitrile + beta-D-Glucose (R10035, EC 3.2.1.21). Catalysed by beta-glucosidase: bglX3 (YIM_42920), bglB1 (YIM_05495), bglB4 (YIM_22095), bglB5 (YIM_36940), bglB6 (YIM_37180); beta-glucosidase: bglA8 (YIM_41945), bglA1 (YIM_00390), bglB2 (YIM_19805), bglB3 (YIM_19860), bglA4 (YIM_32605), bglA5 (YIM_32815), bglA2 (YIM_26205), bglA6 (YIM_36960).
* Glycine <=> L-Serine. 5,10-Methylenetetrahydrofolate + Glycine + H2O <=> Tetrahydrofolate + L-Serine (R00945, EC 2.1.2.1). Catalysed by glycine hydroxymethyltransferase: glyA2 (YIM_10605), glyA1 (YIM_02555), glyA4 (YIM_25600), glyA3 (YIM_20505).
* Prunasin => Mandelonitrile. Prunasin + H2O <=> Mandelonitrile + D-Glucose (R02558, EC 3.2.1.21). Catalysed by beta-glucosidase: bglX3, bglB1, bglB4, bglB5, bglB6; beta-glucosidase: bglA8, bglA1, bglB2, bglB3, bglA4, bglA5, bglA2, bglA6.
* Amygdalin => Prunasin. Prunasin + D-Glucose <=> Amygdalin + H2O (R02985, EC 3.2.1.21). Catalysed by beta-glucosidase: bglX3, bglB1, bglB4, bglB5, bglB6; beta-glucosidase: bglA8, bglA1, bglB2, bglB3, bglA4, bglA5, bglA2, bglA6.
* Lotaustralin => (2R)-2-Hydroxy-2-methylbutanenitrile. Lotaustralin + H2O <=> (2R)-2-Hydroxy-2-methylbutanenitrile + beta-D-Glucose (R10039, EC 3.2.1.21). Catalysed by beta-glucosidase: bglX3, bglB1, bglB4, bglB5, bglB6; beta-glucosidase: bglA8, bglA1, bglB2, bglB3, bglA4, bglA5, bglA2, bglA6.
* Linamarin => Acetone cyanohydrin. Linamarin + H2O <=> Acetone cyanohydrin + beta-D-Glucose (R10040, EC 3.2.1.21). Catalysed by beta-glucosidase: bglX3, bglB1, bglB4, bglB5, bglB6; beta-glucosidase: bglA8, bglA1, bglB2, bglB3, bglA4, bglA5, bglA2, bglA6.
